One subsystem of EMBL GEMs Mycobacterium riyadhense DSM 45176, a genome-scale metabolic model of Mycobacterium riyadhense DSM 45176: 9 reactions and 9 genes.
The model file names no subsystems; reactions are grouped by the subsystem or pathway that their identifiers have in BiGG, VMH, KEGG or MetaCyc, so a group may be only a fragment of its pathway.

- Sedoheptulose 1,7-bisphosphate <=> Dihydroxyacetone phosphate + D-Erythrose 4-phosphate in the cytosol. Sedoheptulose 1,7-bisphosphate D-glyceraldehyde-3-phosphate-lyase (EC 4.1.2.13), encoded by AADZ78_RS00730.
- Glyceraldehyde 3-phosphate + Sedoheptulose 7-phosphate <=> D-Erythrose 4-phosphate + D-Fructose 6-phosphate in the cytosol. Transaldolase (EC 2.2.1.2), encoded by tal.
- D-Erythrose 4-phosphate + D-Xylulose 5-phosphate <=> D-Fructose 6-phosphate + Glyceraldehyde 3-phosphate in the cytosol. Transketolase (EC 2.2.1.1), encoded by tkt.
- Alpha-D-Ribose 5-phosphate + D-Xylulose 5-phosphate <=> Glyceraldehyde 3-phosphate + Sedoheptulose 7-phosphate in the cytosol. Transketolase (EC 2.2.1.1), encoded by tkt.
- D-Glucose 6-phosphate + NADP+ <=> 6-phospho-D-glucono-1,5-lactone + H+ + NADPH in the cytosol. Glucose 6-phosphate dehydrogenase (EC 1.1.1.49), encoded by zwf.
- 6-phospho-D-glucono-1,5-lactone + H2O => 6-Phospho-D-gluconate + H+ in the cytosol. 6-phosphogluconolactonase (EC 3.1.1.31), encoded by pgl.
- 6-Phospho-D-gluconate + NADP+ => CO2 + NADPH + D-Ribulose 5-phosphate in the cytosol. Phosphogluconate dehydrogenase (EC 1.1.1.44), encoded by gndA or gnd.
- D-Ribulose 5-phosphate <=> D-Xylulose 5-phosphate in the cytosol. Ribulose 5-phosphate 3-epimerase (EC 5.1.3.1), encoded by WP_085250305.1.
- Alpha-D-Ribose 5-phosphate <=> D-Ribulose 5-phosphate in the cytosol. Ribose-5-phosphate isomerase (EC 5.3.1.6), encoded by AADZ78_RS18360.

Genes: AADZ78_RS00730, zwf, gndA, gnd, pgl, WP_085250305.1, AADZ78_RS18360, tal, tkt

Subsystem: Pentose phosphate pathway